EMBL GEMs Geobacter pickeringii G13, a genome-scale metabolic model of Geobacter pickeringii G13: subsystems with one or two reactions
The model file names no subsystems; reactions are grouped by the subsystem or pathway that their identifiers have in BiGG, VMH, KEGG or MetaCyc, so a group may be only a fragment of its pathway.

Urea cycle and metabolism of amino groups
- 4-Aminobutanal + H2O + NADP+ → 4-Aminobutanoate + 2 H+ + NADPH in the cytosol. 4-Aminobutyraldehyde:NAD+ oxidoreductase (EC 1.2.1.3), encoded by WP_039740930.1.

Tyrosine metabolism
- H2O + NAD+ + 2-Hydroxy-5-carboxymethylmuconate-Semialdehyde → 2 H+ + NADH + 5-Carboxymethyl-2-hydroxymuconate in the cytosol. 4 carboxy 2 hydroxymuconate 6 semialdehyde dehydrogenase (EC 1.2.1.60), no gene assigned.
- 2-Hydroxyhepta-2-4-dienedioate ⇌ 2-Oxohept-3-ene-1,7-dioate in the cytosol. 2-hydroxyhepta-2,4-diene-1,7-dioate isomerase, encoded by WP_039744053.1.

Butanoate metabolism
- 4-Hydroxybutanoyl-CoA → H2O + Vinylacetyl-CoA in the cytosol. 4-hydroxybutanoyl-CoA dehydratase, no gene assigned.
- CO2 + H2O ⇌ H+ + Bicarbonate in the cytosol. HCO3 equilibration reaction (EC 4.2.1.1), encoded by WP_039740556.1 or WP_039743027.1 (can also be spontaneous).

Aminosugars metabolism
- N-Acetyl-D-glucosamine 6-phosphate ⇌ N-Acetyl-D-glucosamine 1-phosphate in the cytosol. Phosphoacetylglucosamine mutase (EC 5.4.2.3), no gene assigned.

Coenzymes and prosthetic groups
- 5-amino-1-(5-phospho-D-ribosyl)imidazole + H2O → 4-Amino-5-hydroxymethyl-2-methylpyrimidine + Glycolaldehyde + 0.5 O2 + Phosphate in the cytosol. 4 amino 5 hydroxymethyl 2 methylpyrimidine synthetase, no gene assigned.

IMP Biosynthesis
- 5-amino-1-(5-phospho-D-ribosyl)imidazole + CO2 ⇌ 5-amino-1-(5-phospho-D-ribosyl)imidazole-4-carboxylate + H+ in the cytosol. Phosphoribosylaminoimidazole carboxylase (EC 4.1.1.21), encoded by WP_039744005.1.

Stickland Reaction
- 2-Oxoglutarate + D-Alanine ⇌ D-Glutamate + Pyruvate in the cytosol. D-alanine transaminase (EC 2.6.1.21), no gene assigned.

Glycerolipid metabolism
- D-Glyceraldehyde + H+ + NADPH → Glycerol + NADP+ in the cytosol. Alcohol dehydrogenase  glycerol  NADP (EC 1.1.1.72), encoded by WP_039739393.1.
- D-Glyceraldehyde + H2O + NAD+ → (R)-Glycerate + 2 H+ + NADH in the cytosol. D-Glyceraldehyde dehydrogenase (EC 1.2.1.3), encoded by WP_039740930.1.

Redox Metabolism
- Hydrogen peroxide + Methanol → Formaldehyde + 2 H2O in the cytosol. Peroxidase (multiple substrates) (EC 1.11.1.7), encoded by WP_039744874.1.
- Formaldehyde + H2O + NAD+ → Formate + 2 H+ + NADH in the cytosol. Aldehyde dehydrogenase  formaldehyde  NAD (EC 1.2.1.46), encoded by WP_039743513.1.

Tryptophan metabolism
- H2O + NAD+ + Indole 3 acetaldehyde → 2 H+ + NADH + Indole 3 acetate in the cytosol. Aldehyde dehydrogenase (indole-3-acetaldehyde, NAD) (EC 1.2.1.3), no gene assigned.
- 2-Oxoglutarate + L-Tryptophan ⇌ L-Glutamate + Indolepyruvate in the cytosol. Tryptophan transaminase (EC 2.6.1.27), encoded by WP_039741039.1 or WP_039744609.1 or WP_039744806.1.

Other Amino Acid Metabolism
- Choline + NAD+ → Betaine aldehyde + H+ + NADH in the cytosol. Choline dehydrogenase (EC 1.1.1.1), encoded by WP_052263331.1.

Wood Ljungadhl Pathway
- H2O + Carbon monoxide + Ferredoxin (oxidized form 4:2) → CO2 + 2 H+ + Ferredoxin (reduced form 4:2) in the cytosol. Carbon monoxide dehydrogenase / acetyl-CoA synthase 2, encoded by WP_039739739.1.

Membrane bioenergetics
- 4 H+ [cytosol] + 0.5 O2 [cytosol] + Menaquinol 7 [cytosol] → H2O [cytosol] + 4 H+ [extracellular space] + Menaquinone 7 [cytosol]. Menauinol oxidase  72 protons, no gene assigned.
- H+ + NADH + Menaquinone 7 → NAD+ + Menaquinol 7 in the cytosol. NADH dehydrogenase  Menaquinone 7  no proton, encoded by WP_084201498.1.

Purine metabolism
- ATP + Deoxyguanosine → ADP + DGMP + H+ in the cytosol. Deoxyguanosine kinase (EC 2.7.1.113, 2.7.1.145, 2.7.1.74), no gene assigned.

Methane metabolism
- Formate + NAD+ → CO2 + NADH in the cytosol. Formate dehydrogenase (EC 1.2.1.2), encoded by WP_039744893.1 and WP_039744894.1 and WP_084201462.1.

Galactose metabolism
- Alpha-D-Galactose 1-phosphate + H+ + UTP ⇌ Diphosphate + UDPgalactose in the cytosol. Galactose 1 phosphate uridylyltransferase (EC 2.7.7.64), no gene assigned.

One carbon pool by folate
- 5,6,7,8-Tetrahydrofolate + S Aminomethyldihydrolipoylprotein → 5,10-Methylenetetrahydrofolate + Ammonium + Dihydrolipolprotein in the cytosol. Glycine cleavage complex (EC 2.1.2.10), encoded by WP_039744340.1.

Glyoxylate Metabolism
- Glyoxylate + H+ + NADH → Glycolate + NAD+ in the cytosol. Glycolate dehydrogenase (NAD) (EC 1.1.1.79), encoded by WP_039744125.1.

Calvin cycle/Pentose phosphate pathway
- (R)-S-Lactoylglutathione ⇌ Reduced glutathione + Methylglyoxal in the cytosol. Glyoxalase I; Ni-dependent (EC 4.4.1.5), no gene assigned.

Terpenoid backbone biosynthesis
- Hydroxymethylglutaryl CoA → Acetoacetate + Acetyl-CoA in the cytosol. Hydroxymethylglutaryl-CoA lyase (EC 4.1.3.4), encoded by WP_039744953.1.

Citrate cycle (TCA cycle)
- Isocitrate + NAD+ ⇌ 2-Oxoglutarate + CO2 + NADH in the cytosol. Isocitrate dehydrogenase (NAD) (EC 1.1.1.41), no gene assigned.

Anaplerotic Pathway
- Menaquinol 8 + 2 Pyruvate + Dihydrolipoyl carrier protein LarG ⇌ 2 D-Lactate + Menaquinone 8 + Lipoyl carrier protein LarG in the cytosol. Lactate dehydrogenase, encoded by WP_039741203.1 and WP_039744517.1 and WP_039744520.1.

Fructose and mannose metabolism
- GTP + H+ + D-Mannose 1-phosphate → GDP-D-mannose + Diphosphate in the cytosol. Mannose 1 phosphate guanylyltransferase (EC 2.7.7.13), encoded by WP_039744391.1.

Photosynthesis
- H+ + NADPH + 0.5 O2 → H2O + NADP+ in the cytosol. Mehler reaction (EC 1.6.3.2), encoded by WP_039744635.1.

NAD Metabolism
- ATP + Deamino-NAD+ + L-Glutamine + H2O → AMP + L-Glutamate + H+ + NAD+ + Diphosphate in the cytosol. Nicotinate-mononucleotide adenylyltransferase (EC 6.3.5.1), encoded by WP_039745564.1.

Other
- H+ + Ammonia ⇌ Ammonium in the cytosol. Ammomnium proton dissociation, spontaneous (no gene).

Biomass and maintenance functions
- ATP + H2O → ADP + H+ + Phosphate in the cytosol. Nucleoside-triphosphatase (ATP) (EC 3.6.4.9), encoded by WP_039741686.1 or WP_039744985.1.
- ATP + H2O → ADP + H+ + Phosphate in the cytosol. ATP maintenance requirement (EC 3.6.1.15, 3.6.1.3, 3.6.1.5), spontaneous (no gene).

Nitrite metabolism
- Nitrate + Reduced thioredoxin → H2O + Nitrite + Oxidized thioredoxin in the cytosol. NTRARz, encoded by WP_039744405.1.

TCA cycle
- ATP + Bicarbonate + Pyruvate → ADP + H+ + Oxaloacetate + Phosphate in the cytosol. Pyruvate carboxylase (EC 6.4.1.1), encoded by WP_039743464.1.

Fatty Acid Metabolism
- H2O + Phosphatidylethanolamine (dihexadecanoyl, n-C16:0) → 2-Acyl-sn-glycero-3-phosphoethanolamine (n-C16:0) + H+ + Hexadecanoate (n-C16:0) in the cytosol. PLIPA1E160 (EC 3.1.1.32), no gene assigned.
- H2O + Phosphatidylethanolamine (dioctadecanoyl, n-C18:0) → 2-Acyl-sn-glycero-3-phosphoethanolamine (n-C18:0) + H+ + Octadecanoate (n-C18:0) in the cytosol. PLIPA1E180 (EC 3.1.1.32), no gene assigned.

Propanoate metabolism
- ATP + Bicarbonate + Propanoyl-CoA → ADP + H+ + (S)-Methylmalonyl-CoA + Phosphate in the cytosol. Propionyl-CoA carboxylase (EC 6.4.1.3), encoded by WP_039744525.1 and WP_039744526.1.

Respiration
- ATP + Diphosphate → ADP + Inorganic triphosphate in the cytosol. Polyphosphate kinase, encoded by WP_039739605.1.
- ATP + Phosphate → ADP + Diphosphate in the cytosol. Polyphosphate kinase, encoded by WP_039739605.1.

Pentose and glucuronate interconversions
- ATP + D-Ribulose → ADP + H+ + D-Ribulose 5-phosphate in the cytosol. RBK Dr (EC 2.7.1.16, 2.7.1.47), no gene assigned.

Amino acids and related molecules
- L-Cysteate → CO2 + Taurine in the cytosol. Sulfinoalanine decarboxylase (EC 4.1.1.15, 4.1.1.29), no gene assigned.
- L-Aspartate + 2-keto-4-methylthiobutyrate → L-Methionine + Oxaloacetate in the cytosol. 2 keto 4 methylthiobutyrate transamination, no gene assigned.

Glycogen and sucrose metabolism
- D-Fructose 6-phosphate + UDPglucose → H+ + Sucrose 6-phosphate + UDP in the cytosol. Sucrose phosphate synthase (EC 2.4.1.14), encoded by WP_084201418.1.

FUM transport
- Succinate [cytosol] + Fumarate [extracellular space] ⇌ Fumarate [cytosol] + Succinate [extracellular space]. Succinate:fumarate antiporter, encoded by WP_039740025.1 or WP_039745291.1.

Lipopolysaccharide biosynthesis
- DTDP-L-rhamnose + NADP+ ⇌ DTDP-4-dehydro-6-deoxy-L-mannose + H+ + NADPH in the cytosol. DTDP-4-dehydrorhamnose reductase (EC 1.1.1.133), encoded by WP_039743425.1.

Cofactor and Prosthetic Group Metabolism
- Hydrogen peroxide + Reduced thioredoxin → 2 H2O + Oxidized thioredoxin in the cytosol. Hydrogen peroxide reductase (thioredoxin) (EC 1.11.1.16), encoded by (WP_039744491.1 and WP_084201294.1) or (WP_039744491.1 and WP_084201456.1).

Glycine, serine, alanine, and threonine metabolism
- L-Allo-threonine → Acetaldehyde + Glycine in the cytosol. L-allo-Threonine Aldolase (EC 4.1.2.5), encoded by WP_039740070.1.
- L-Threonine → Acetaldehyde + Glycine in the cytosol. Threonine aldolase (EC 4.1.2.5), encoded by WP_039744855.1.

ATP-driven transport
- ATP [cytosol] + H2O [cytosol] + L-Threonine [extracellular space] → ADP [cytosol] + H+ [cytosol] + Phosphate [cytosol] + L-Threonine [cytosol]. L-threonine transport via ABC system, encoded by WP_039744836.1 and WP_039744838.1 and WP_039744840.1 and WP_039744842.1 and WP_039744847.1.

Aminosugar metabolism
- H2O + UDP-N-acetyl-D-glucosamine → N-Acetyl-D-mannosamine + H+ + UDP in the cytosol. UDP-N-acetyl-D-glucosamine 2-epimerase (Hydrolysis) (EC 5.1.3.7), encoded by WP_039741449.1.

Nucleotides and nucleic acids
- 2 H2O + O2 + Urate → Allantoin + CO2 + Hydrogen peroxide in the cytosol. Uricase (EC 1.7.3.3), no gene assigned.